# Glyoxylate and dicarboxylate metabolism - Companilactobacillus heilongjiangensis
KEGG pathway lhi00630
Organism: Companilactobacillus heilongjiangensis (Prokaryotes > Bacteria > Bacilli > Companilactobacillus)
The steps and any description are KEGG's general ones. This genome's genes are matched to them by orthology.
Class: Metabolism > Carbohydrate metabolism

[Reactions]
- Acetyl-CoA => Acetoacetyl-CoA. 2 Acetyl-CoA <=> CoA + Acetoacetyl-CoA (R00238, EC 2.3.1.9). Catalysed by acetyl-CoA C-acetyltransferase: JP39_08770.
- (R)-3-Hydroxybutanoyl-CoA => Crotonoyl-CoA. (R)-3-Hydroxybutanoyl-CoA <=> Crotonoyl-CoA + H2O (R03027, EC 4.2.1.55). Catalysed by 3-hydroxybutyryl-CoA dehydratase: JP39_00185.
- 2-Phosphoglycolate => Glycolate. 2-Phosphoglycolate + H2O <=> Glycolate + Orthophosphate (R01334, EC 3.1.3.18). Catalysed by phosphoglycolate phosphatase: JP39_01030, JP39_01350.
- Glycine => L-Serine. 5,10-Methylenetetrahydrofolate + Glycine + H2O <=> Tetrahydrofolate + L-Serine (R00945, EC 2.1.2.1). Catalysed by glycine hydroxymethyltransferase: glyA (JP39_04280).
- Glycine => Ammonia. Glycine + Tetrahydrofolate + NAD+ <=> 5,10-Methylenetetrahydrofolate + Ammonia + CO2 + NADH + H+ (R01221, EC 1.4.1.27). Catalysed by dihydrolipoyl dehydrogenase: JP39_04830.
- L-Glutamate => L-Glutamine. ATP + L-Glutamate + Ammonia <=> ADP + Orthophosphate + L-Glutamine (R00253, EC 6.3.1.2). Catalysed by glutamine synthetase: JP39_07515.
- D-Glycerate => 2-Phospho-D-glycerate. D-Glycerate + ATP <=> 2-Phospho-D-glycerate + ADP (R08572, EC 2.7.1.165). Catalysed by glycerate 2-kinase: JP39_05160, JP39_10075.
